XMP biosynthesis via de novo pathway in Antrodiella citrinella

Class: Purine metabolism. Proteins placed by automatic annotation (unreviewed entries).

Sub-pathway: XMP from IMP
Step 1 of 1: IMP dehydrogenase (EC 1.1.1.205). Genes: EUX98_g4620 (A0A4S4MVG5)
  IMP + NAD(+) + H2O = XMP + NADH + H(+) [RHEA:11708]
